Ether lipid metabolism - Fusarium poae
KEGG pathway fpoa00565
Organism: Fusarium poae (Eukaryotes > Fungi > Ascomycetes > Sordariomycetes)
Genes are placed on KEGG's reference pathway by orthology. The organism may not use every step.
Class: Metabolism > Lipid metabolism

## Reactions
- O-1-Alk-1-enyl-2-acyl-sn-glycero-3-phosphoethanolamine => 1-(1-Alkenyl)-sn-glycero-3-phosphoethanolamine. O-1-Alk-1-enyl-2-acyl-sn-glycero-3-phosphoethanolamine + H2O <=> 1-(1-Alkenyl)-sn-glycero-3-phosphoethanolamine + Carboxylate (R07379, EC 3.1.1.4). Catalysed by TAG lipase / steryl ester hydrolase / phospholipase A2 / LPA acyltransferase: FPOAC1_011349; cytosolic phospholipase A2: FPOAC1_002095, FPOAC1_005525.
- O-1-Alk-1-enyl-2-acyl-sn-glycero-3-phosphoethanolamine => 1-Alkenyl-2-acylglycerol. O-1-Alk-1-enyl-2-acyl-sn-glycero-3-phosphoethanolamine + H2O <=> 1-Alkenyl-2-acylglycerol + Ethanolamine phosphate (R07381, EC 3.1.4.3). Catalysed by phospholipase C: FPOAC1_003786.
- O-1-Alk-1-enyl-2-acyl-sn-glycero-3-phosphoethanolamine <=> 1-Alkenyl-2-acylglycerol. O-1-Alk-1-enyl-2-acyl-sn-glycero-3-phosphoethanolamine + CMP <=> 1-Alkenyl-2-acylglycerol + CDP-ethanolamine (R07384, EC 2.7.8.1). Catalysed by ethanolaminephosphotransferase: FPOAC1_004833, FPOAC1_012273.
- O-1-Alk-1-enyl-2-acyl-sn-glycero-3-phosphoethanolamine => 2-Acyl-1-(1-alkenyl)-sn-glycero-3-phosphate. O-1-Alk-1-enyl-2-acyl-sn-glycero-3-phosphoethanolamine + H2O <=> 2-Acyl-1-(1-alkenyl)-sn-glycero-3-phosphate + Ethanolamine (R07385, EC 3.1.4.4). Catalysed by phospholipase D1/2: FPOAC1_002100, FPOAC1_002995, FPOAC1_009159.
- 2-Acetyl-1-alkyl-sn-glycero-3-phosphocholine => 1-Organyl-2-lyso-sn-glycero-3-phosphocholine. 2-Acetyl-1-alkyl-sn-glycero-3-phosphocholine + H2O <=> 1-Organyl-2-lyso-sn-glycero-3-phosphocholine + Acetate (R04452, EC 3.1.1.47). Catalysed by platelet-activating factor acetylhydrolase: FPOAC1_000158, FPOAC1_008902; platelet-activating factor acetylhydrolase IB subunit alpha: PAC1 (FPOAC1_007939).
- 1-Organyl-2-lyso-sn-glycero-3-phosphocholine => 2-Acetyl-1-alkyl-sn-glycero-3-phosphocholine. Acetyl-CoA + 1-Organyl-2-lyso-sn-glycero-3-phosphocholine <=> CoA + 2-Acetyl-1-alkyl-sn-glycero-3-phosphocholine (R03437, EC 2.3.1.67). Catalysed by lysophospholipid acyltransferase: FPOAC1_002725.
- 1-Radyl-2-acyl-sn-glycero-3-phosphocholine => 1-Organyl-2-lyso-sn-glycero-3-phosphocholine. 1-Radyl-2-acyl-sn-glycero-3-phosphocholine + H2O <=> 1-Organyl-2-lyso-sn-glycero-3-phosphocholine + Carboxylate (R07387, EC 3.1.1.4). Catalysed by TAG lipase / steryl ester hydrolase / phospholipase A2 / LPA acyltransferase: FPOAC1_011349; cytosolic phospholipase A2: FPOAC1_002095, FPOAC1_005525.
- 1-Alkyl-2-acylglycerol => 1-Alkyl-2-acylglycerophosphoethanolamine. CDP-ethanolamine + 1-Alkyl-2-acylglycerol <=> CMP + 1-Alkyl-2-acylglycerophosphoethanolamine (R06364, EC 2.7.8.1). Catalysed by ethanolaminephosphotransferase: FPOAC1_004833, FPOAC1_012273.
- O-Alkylglycerone phosphate => 1-Alkyl-sn-glycero-3-phosphate. 1-Alkyl-sn-glycero-3-phosphate + NADP+ <=> O-Alkylglycerone phosphate + NADPH + H+ (R04360, EC 1.1.1.101). Catalysed by 1-acylglycerone phosphate reductase: FPOAC1_002328.
